N(7)-methylguanine-tRNA biosynthesis in Olleya namhaensis

Class: tRNA modification. Proteins placed by automatic annotation (unreviewed entries).

Member: tRNA (guanine(46)-N(7))-methyltransferase (EC 2.1.1.33). Genes: trmB (SAMN05443431_101146, A0A1I3IWK4)
  guanosine(46) in tRNA + S-adenosyl-L-methionine = N(7)-methylguanosine(46) in tRNA + S-adenosyl-L-homocysteine [RHEA:42708]
